A KEGG organism pathway
Organism: Caproicibacterium argilliputei (Prokaryotes > Bacteria > Clostridia > Caproicibacterium)
Projected from a reference pathway through KEGG orthologs, so not all of it need apply to this organism.
Only part of this genome's gene assignments is listed here.

Genes:
- secA (PXC00_00585): preprotein translocase subunit SecA [K03070; EC 7.4.2.8]
- secE (PXC00_12485): preprotein translocase subunit SecE [K03073]
- secF (PXC00_04390): preprotein translocase subunit SecF [K03074]
- secG (PXC00_04990): preprotein translocase subunit SecG [K03075]
- secY (PXC00_01660): preprotein translocase subunit SecY [K03076]
- ffh (PXC00_08300): signal recognition particle protein [K03106; EC 3.6.5.4]
- ftsY (PXC00_06000): fused signal recognition particle receptor [K03110]
- yajC (PXC00_07060): preprotein translocase subunit YajC [K03210]

The pathway described above: Bacterial secretion system - Caproicibacterium argilliputei
KEGG pathway carl03070
Class: Environmental Information Processing > Membrane transport

Gram-negative bacteria secrete a wide range of proteins whose functions include biogenesis of organelles, such as pilli and flagella, nutrient acquisition, virulence, and efflux of drugs and other toxins. Six distinct secretion systems have been shown to mediate protein export through the inner and outer membranes of Gram-negative bacteria. These pathways are highly conserved throughout the Gram-negative bacterial species. In Gram-positive bacteria, secreted proteins are commonly translocated across the single membrane by the Sec pathway or the two-arginine (Tat) pathway.
